Nitrogen metabolism - Vibrio crassostreae
KEGG pathway vcra00910
Organism: Vibrio crassostreae (Prokaryotes > Bacteria > other Gammaproteobacteria > Vibrio)
Derived from the reference map by orthology, which does not show that the pathway is active here.
Class: Metabolism > Energy metabolism

Dissimilatory nitrate reduction, nitrate => ammonia (module M00530, complete in this genome):
Step 1: Nitrate => Nitrite. Nitrite + Acceptor + H2O <=> Nitrate + Reduced acceptor (R00798, EC 1.7.99.-). Catalysed by assimilatory nitrate reductase catalytic subunit: IS519_22770; nitrate reductase (cytochrome): napA (IS519_20590); nitrate reductase (cytochrome), electron transfer subunit: IS519_20585. Alternatively: 2 Ferrocytochrome + Nitrate <=> 2 Ferricytochrome + Nitrite + H2O (R03071, EC 1.9.6.1). Catalysed by nitrate reductase (cytochrome): napA.
Step 2: Nitrite => Ammonia. Ammonia + 3 NAD+ + 2 H2O <=> Nitrite + 3 NADH + 3 H+ (R00787, EC 1.7.1.15). Catalysed by nitrite reductase (NADH) large subunit: IS519_22030, nirB (IS519_22775); nitrite reductase (NADH) small subunit: nirD (IS519_22025), nirD (IS519_22780). Alternatively: Ammonia + 2 H2O + 6 Ferricytochrome c <=> Nitrite + 6 Ferrocytochrome c + 6 H+ (R05712, EC 1.7.2.2). Catalysed by nitrite reductase (cytochrome c-552): nrfA (IS519_00280).

Further reactions:
- Carbamoyl phosphate => Carbamate. ATP + Carbamate <=> ADP + Carbamoyl phosphate (R01395, EC 2.7.2.2). Catalysed by carbamate kinase: IS519_17440, arcC (IS519_18090), arcC (IS519_11540).
- Ammonia => L-Glutamine. ATP + L-Glutamate + Ammonia <=> ADP + Orthophosphate + L-Glutamine (R00253, EC 6.3.1.2). Catalysed by glutamine synthetase: glnA (IS519_09835).
- L-Glutamate <=> Ammonia. L-Glutamate + NAD+ + H2O <=> 2-Oxoglutarate + Ammonia + NADH + H+ (R00243, EC 1.4.1.2). Catalysed by glutamate dehydrogenase: IS519_01580.
- L-Glutamate <=> Ammonia. L-Glutamate + NADP+ + H2O <=> 2-Oxoglutarate + Ammonia + NADPH + H+ (R00248, EC 1.4.1.13). Catalysed by glutamate synthase (NADPH) large chain: gltB (IS519_07955), gltB (IS519_07965); glutamate synthase (NADPH) small chain: IS519_07960, IS519_07970.
- L-Glutamine => L-Glutamate. 2 L-Glutamate + NADP+ <=> L-Glutamine + 2-Oxoglutarate + NADPH + H+ (R00114, EC 1.4.1.13). Catalysed by glutamate synthase (NADPH) large chain: gltB; glutamate synthase (NADPH) small chain: IS519_07960, IS519_07970.
- CO2 => HCO3-. HCO3- + H+ <=> CO2 + H2O (R10092, EC 4.2.1.1). Catalysed by carbonic anhydrase: can (IS519_13310).
- Hydroxylamine => Ammonia. Ammonia + NAD+ + H2O <=> Hydroxylamine + NADH + H+ (R00143, EC 1.7.99.1). Catalysed by hydroxylamine reductase: hcp (IS519_23490).

Other genes on the map:
- IS519_22785: NarK family nitrate/nitrite MFS transporter [K02575]

Modules complete in this genome:
- Dissimilatory nitrate reduction, nitrate => ammonia (M00530)
